One subsystem of Gemmobacter-aquarius (paromita98/RECONSTRUCTION-OF-GENOME-SCALE-METABOLIC-MODEL), a genome-scale metabolic model of Paragemmobacter aquarius: 23 reactions and 2 genes.

- ATP + CoA + Cholate → PPi + AMP + Choloyl-CoA in the cytosol. Cholate:CoA ligase (AMP-forming) (EC 6.2.1.7, 6.2.1.29), no gene assigned.
- NAD + Choloyl-CoA ⇌ 2 H+ + NADH + 3-dehydrocholoyl-CoA in the cytosol. BAIAEUBSP-RXN (EC 1.1.1.395), no gene assigned.
- NAD + 3-dehydrocholoyl-CoA → H+ + NADH + 3-dehydro-delta4-choloyl-CoA in the cytosol. BAI3OXO-OXRED-RXN (EC 1.3.1.115), encoded by NZ_CP028918_1_330659_328737 or NZ_CP028919_1_220120_221679.
- 3-dehydro-delta4-choloyl-CoA → H2O + 12alpha-hydroxy-3-oxochol-4,6-dien-24-oyl-CoA in the cytosol. BA7DEHYDRA-RXN (EC 4.2.1.106), no gene assigned.
- H+ + Cholate + 12alpha-hydroxy-3-oxochol-4,6-dien-24-oyl-CoA → Choloyl-CoA + 12alpha-Hydroxy-3-oxochola-4,6-dienoate in the cytosol. bile acid CoA-transferase (EC 2.8.3.25, 3.1.2.26), no gene assigned.
- ATP + CoA + Chenodiol → PPi + AMP + Chenodeoxycholoyl-CoA in the cytosol. Chenodeoxycholate:CoA ligase (AMP-forming) (EC 6.2.1.7, 6.2.1.29), no gene assigned.
- NAD + Chenodeoxycholoyl-CoA ⇌ 2 H+ + NADH + 3-dehydrochenodeoxycholoyl-CoA in the cytosol. 3-hydroxy bile acid-CoA-ester 3-dehydrogenase (EC 1.1.1.395), no gene assigned.
- NAD + 3-dehydrochenodeoxycholoyl-CoA ⇌ H+ + NADH + 7alpha-hydroxy-3-oxochol-4-en-24-oyl-CoA in the cytosol. 3-oxocholoyl-CoA 4-desaturase (EC 1.3.1.115), encoded by NZ_CP028918_1_330659_328737 or NZ_CP028919_1_220120_221679.
- 7alpha-hydroxy-3-oxochol-4-en-24-oyl-CoA ⇌ H2O + 3-oxo-delta4,6-7-deoxy-chenodeoxycholoyl-CoA in the cytosol. rxn43831_c0 (EC 4.2.1.106), no gene assigned.
- H+ + Chenodiol + 3-oxo-delta4,6-7-deoxy-chenodeoxycholoyl-CoA → Chenodeoxycholoyl-CoA + 3-oxochol-4,6-dienoate-c0 in the cytosol. bile acid CoA-transferase (EC 2.8.3.25, 3.1.2.26), no gene assigned.
- NAD + Lithocholate ⇌ H+ + NADH + 3-Oxo-5beta-cholanate in the cytosol. 3alpha-Hydroxy-5beta-cholanate:NAD+ oxidoreductase (EC 1.1.1.52), no gene assigned.
- ATP + CoA + 3alpha,7alpha-Dihydroxy-5beta-cholestanate → PPi + AMP + 3alpha,7alpha-Dihydroxy-5beta-cholestanoyl-CoA in the cytosol. 3alpha,7alpha-Dihydroxy-5beta-cholestanate:CoA ligase (AMP-forming) (EC 6.2.1.7, 6.2.1.29), no gene assigned.
- ATP + CoA + 3alpha,7alpha,12alpha-Trihydroxy-5beta-cholestanate → PPi + AMP + 3alpha,7alpha,12alpha-Trihydroxy-5beta-cholestanoyl-CoA in the cytosol. 3alpha,7alpha,12alpha-Trihydroxy-5beta-cholestanate:CoA ligase (AMP-forming) (EC 6.2.1.7, 6.2.1.29), no gene assigned.
- H2O + Deoxycholoyl-CoA → 2 H+ + CoA + Deoxycholate in the cytosol. deoxycholoyl-CoA hydrolase (EC 2.8.3.25, 3.1.2.26), no gene assigned.
- NAD + Deoxycholate ⇌ H+ + NADH + (5beta,12alpha)-12-hydroxy-3-oxocholan-24-oate in the cytosol. 3alpha-hydroxycholanate dehydrogenase (NAD+) utilizing DCA (EC 1.1.1.52), no gene assigned.
- 7alpha,12alpha-Dihydroxy-3-oxochol-4-enoate → H2O + 12alpha-Hydroxy-3-oxochola-4,6-dienoate in the cytosol. 7alpha,12alpha-dihydroxy-3-oxochol-4-enoate hydro-lyase (EC 4.2.1.106), no gene assigned.
- 3 H+ + ATP + CoA + 3alpha,7alpha-Dihydroxy-5beta-cholestanate → PPi + AMP + (25R)-3alpha,7alpha-Dihydroxy-5beta-cholestanoyl-CoA in the cytosol. 3alpha,7alpha-dihydroxy-5beta-cholestanate:CoA ligase (AMP-forming) (EC 6.2.1.7, 6.2.1.29), no gene assigned.
- ATP + CoA + 3alpha,7alpha,12alpha-Trihydroxy-5beta-cholestanate → PPi + AMP + (25R)-3alpha,7alpha,12alpha-Trihydroxy-5beta-cholestan-26-oyl-CoA in the cytosol. 3alpha,7alpha,12alpha-trihydroxy-5beta-cholestanoate:CoA ligase(AMP-forming) (EC 6.2.1.7, 6.2.1.29), no gene assigned.
- 3 H+ + ATP + CoA + 3alpha,7alpha,12alpha-Trihydroxy-5beta-cholestanate → PPi + AMP + (25S)-3alpha,7alpha,12alpha-Trihydroxy-5beta-cholestan-26-oyl-CoA in the cytosol. 3alpha,7alpha,12alpha-Trihydroxy-5beta-cholestanate:CoA ligase (AMP-forming) (EC 6.2.1.7, 6.2.1.29), no gene assigned.
- NAD + Cholate ⇌ H+ + NADH + (5beta,7alpha,12alpha)-7,12-dihydroxy-3-oxocholan-24-oate in the cytosol. 3,7,12-trioxo-5beta-cholanate dehydrogenase (EC 1.1.1.52), no gene assigned.
- H+ + NADH + 12-alpha-hydroxy-3 oxochol-4-enoate → NAD + (5beta,12alpha)-12-hydroxy-3-oxocholan-24-oate in the cytosol. rxn43871_c0 (EC 1.3.1.114), no gene assigned.
- NAD [cytosol] + Cholate [extracellular space] ⇌ H+ [cytosol] + NADH [cytosol] + (5beta,7alpha,12alpha)-7,12-dihydroxy-3-oxocholan-24-oate [extracellular space]. 3-alpha hydroxysteroid dehydrogenase, NAD+ dependent (EC 1.1.1.52), no gene assigned.
- H+ + NADH + 3-oxochol-4-en-24-oate-c0 → NAD + 3-Oxo-5beta-cholanate in the cytosol. 3-dehydro-bile acid Δ4,6-reductase (EC 1.3.1.114), no gene assigned.

Subsystem: bile acid 7alpha-dehydroxylation